Glycosaminoglycan biosynthesis - chondroitin sulfate / dermatan sulfate - Ovis aries (sheep)
KEGG pathway oas00532
Organism: Ovis aries (sheep) (Eukaryotes > Animals > Mammals > Artiodactyla)
The steps and any description are KEGG's general ones. This genome's genes are matched to them by orthology.
Class: Metabolism > Glycan biosynthesis and metabolism

Glycosaminoglycans (GAGs) are linear polysaccharide chains consisting of repeating disaccharide units and form proteglycans by covalently attaching to their core proteins. Chondroitin sulfate (CS) is a glycosaminoglycan with the disaccharide unit of beta-D-galactosamine (GalNAc) and beta-D-glucuronic acid (GlcA), and often modified with ester-linked sulfate at certain positions. Dermatan sulfate (DS) is a modified form of CS, in which a portion of D-glucuronate residues is epimerized to L-iduronates (IdoA). CS and DS are linked to serine residues in core proteins via a linkage tetrasaccharide formed by the transfer of xylose and three more residues. The assembly process of CS is initiated by transferring GalNAc residue to the linkage tetrasaccharide. The polymerization is catalyzed by bifunctional enzymes (chondroitin synthases) possessing both beta 1,3 glucuronosyltransferase and beta 1,4 N-acetylgalactosaminyltransferase activities. Chondroitin polymerization also requires the action of the chondroitin polymerizing factor. There are various O-sulfation patterns in CS and DS, where 4-O sulfation and 6-O sulfation of GalNAc and 2-O-sulfation of the uronic acids (GlcA / IdoA) are mainly found.

## Glycosaminoglycan biosynthesis, linkage tetrasaccharide (module M00057, complete in this genome)
1. [Protein]-L-serine => (Xyl)1 (Ser)1. UDP-D-xylose + [Protein]-L-serine <=> UDP + G00154 (R05925, EC 2.4.2.26). Catalysed by protein xylosyltransferase: XYLT2 (101107112), XYLT1 (101111512).
2. (Xyl)1 (Ser)1 => (Gal)1 (Xyl)1 (Ser)1. UDP-D-galactose + G00154 <=> UDP + G00155 (R05926, EC 2.4.1.133). Catalysed by xylosylprotein 4-beta-galactosyltransferase: B4GALT7 (100316848).
3. (Gal)1 (Xyl)1 (Ser)1 => (Gal)2 (Xyl)1 (Ser)1. UDP-D-galactose + G00155 <=> UDP + G00156 (R05927, EC 2.4.1.134). Catalysed by galactosylxylosylprotein 3-beta-galactosyltransferase: B3GALT6 (101105768).
4. (Gal)2 (Xyl)1 (Ser)1 => (Gal)2 (GlcA)1 (Xyl)1 (Ser)1. UDP-D-glucuronate + G00156 <=> UDP + G00157 (R05928, EC 2.4.1.135). Catalysed by galactosylgalactosylxylosylprotein 3-beta-glucuronosyltransferase 3: B3GAT3 (101111917).

## Glycosaminoglycan biosynthesis, chondroitin sulfate backbone (module M00058, complete in this genome)
1. (Gal)2 (GlcA)1 (Xyl)1 (Ser)1 => (Gal)2 (GalNAc)1 (GlcA)1 (Xyl)1 (Ser)1. UDP-N-acetyl-D-galactosamine + G00157 <=> UDP + G00158 (R05929, EC 2.4.1.174). Catalysed by chondroitin sulfate N-acetylgalactosaminyltransferase 1/2: CSGALNACT2 (101118243), CSGALNACT1 (101120469).
2. (Gal)2 (GalNAc)1 (GlcA)1 (Xyl)1 (Ser)1 => (Gal)2 (GalNAc)1 (GlcA)2 (Xyl)1 (Ser)1. UDP-D-glucuronate + G00158 <=> UDP + G00159 (R05931, EC 2.4.1.226). Catalysed by chondroitin polymerizing factor: CHPF (101114088); chondroitin polymerizing factor 2: CHPF2 (101114606); chondroitin sulfate synthase: CHSY3 (101104485), CHSY1 (101109305), 114109570.
3. (Gal)2 (GalNAc)1 (GlcA)2 (Xyl)1 (Ser)1 => (Gal)2 (GalNAc)2 (GlcA)2 (Xyl)1 (Ser)1. UDP-N-acetyl-D-galactosamine + G00159 <=> UDP + G00160 (R05932, EC 2.4.1.175). Catalysed by chondroitin polymerizing factor: CHPF; chondroitin sulfate synthase: CHSY3, CHSY1, 114109570.

## Further reactions
  Chondroitin <=> Dermatan (R04104, EC 5.1.3.19). Catalysed by chondroitin-glucuronate 5-epimerase: DSEL (101103774), DSE (101105922).

## Other genes on the map
  CHST11 (101113667): carbohydrate sulfotransferase 11 isoform X3 [K01017; EC 2.8.2.5]
  UST (101103732): dermatan/chondrotin sulfate uronyl 2-O-sulfotransferase UST [K03193; EC 2.8.2.-]
  CHST12 (101118845): carbohydrate sulfotransferase 12 [K04742; EC 2.8.2.5]
  CHST7 (101119189): carbohydrate sulfotransferase 7 [K04743; EC 2.8.2.17]
  CHST13 (114109348): carbohydrate sulfotransferase 13 [K07779; EC 2.8.2.5]
  CHST14 (101108574): carbohydrate sulfotransferase 14 [K08105; EC 2.8.2.35]
  CHST15 (101113976): carbohydrate sulfotransferase 15 [K08106; EC 2.8.2.33]

## Modules complete in this genome
  Glycosaminoglycan biosynthesis, linkage tetrasaccharide (M00057)
  Glycosaminoglycan biosynthesis, chondroitin sulfate backbone (M00058)
